Rhizoctonia solani AG-3 Rhs1AP (Rhisol1)
========================================

Carbohydrate-active enzymes of this genome, by CAZy family (JGI protein ids).
Taxonomy ID: 1086054
Lineage: cellular organisms; Eukaryota; Opisthokonta; Fungi; Dikarya; Basidiomycota; Agaricomycotina; Agaricomycetes; Agaricomycetes incertae sedis; Cantharellales; Ceratobasidiaceae; Rhizoctonia; Rhizoctonia solani; Rhizoctonia solani AG-3
PMID: 25359908
Glycoside Hydrolases (GH) in 328 proteins; GlycosylTransferases (GT) in 89 proteins; Polysaccharide Lyases (PL) in 77 proteins; Carbohydrate Esterases (CE) in 66 proteins; Auxiliary Activitys (AA) in 132 proteins; Carbohydrate-Binding Modules (CBM) in 96 proteins

GH1
  9199
  6299
GH2
  10080
  461
GH3
  11920
  11799
  3166
  11821
  11342
  8040
  8044
  8046
  8037
  9820
  9664
  5964
  8038
  11796
GH5
  10149
  2656
  8196
  10997
  3674
  4153
  5145
  9228
  6830
  1523
  4605
  5141
  6813
  5144
  5570
  1841
  6829
  3695
  6815
  3189
  5140
  3419
  4601
  495
  6816
  3694
  10340
  9227
GH6
  9369
  9377
GH7
  2767
  2768
  1598
GH7+CBM1
  7362
  6267
  7490
  2122
  7195
  2798
  6329
GH9
  5568
  4296
  4297
GH10
  5464
  12359
  6037
  12435
  12412
  12414
  12434
  12429
GH12
  2788
  11522
  8749
  11523
  8767
GH13
  7187
  10726
  11122
  3664
  11543
  7186
  12437
  3697
  11553
GH13+CBM20
  2536
  2538
  2549
  2539
GH13+GH133
  7602
GH13+GT5
  7402
GH15
  7540
  202
GH15+CBM20
  735
  8069
GH16
  5607
  10674
  9757
  11075
  6161
  2444
  11128
  2443
  11470
  11276
  1388
  11074
  6239
  5606
  5910
  3830
  1072
  8377
  5610
  5422
  82
  8211
  10583
  4517
GH17
  5640
  4501
  5795
  3870
GH18
  2433
  604
  12107
  7363
  7924
  6965
  7251
  10038
  10045
  1264
  2478
GH18+CBM5
  7827
  3435
GH18+CBM5+CBM5
  199
GH20
  12625
GH23
  1455
  1456
GH25
  11093
GH27
  1073
  8783
  4639
GH27+CBMnc
  10601
GH28
  3133
  2454
  6746
  9386
  10796
  7108
  2033
  11764
  2462
  11977
  5461
  7330
  2036
  7131
  1635
  2451
  7951
  4797
  1356
  1412
  2452
  3139
  1639
  10092
  2484
  11978
  2037
  4796
  10871
  7331
  5213
  1640
GH29
  11791
  10616
GH30
  10449
  1438
GH31
  7270
  12658
  4431
  5654
  12580
  10088
GH32
  1430
GH33
  1413
GH35
  2446
  3741
  9477
  3360
  606
  1651
  1530
GH36
  10259
GH37
  10069
  4766
  12497
GH38
  11854
GH43
  11125
  11124
  10279
  1451
  11236
  11628
  8476
  11235
  11836
  11126
  10318
  12675
  11123
GH43+CBM35
  2796
  429
GH43+CBM91
  10637
  7698
  4003
  7697
GH45
  6587
  7226
  7225
GH47
  11222
  10836
  11269
  10843
  5495
  9029
  10837
  5968
GH51
  3358
  6020
  3197
  3930
GH53
  11777
  11756
GH55
  1386
  1384
GH62+CBM1
  7474
GH63
  9835
GH71
  9926
  10097
  952
  837
GH72+CBM43
  4914
  11407
GH74
  1429
GH74+CBM1
  1069
GH78
  6159
  6148
GH79
  644
  6704
  6706
  135
  243
  11004
  2201
  295
  3589
GH88
  6061
  5383
GH92
  5757
  9440
GH95
  5895
  2691
  7259
GH105
  11288
  10032
  229
GH115
  3750
GH125
  5581
GH128
  847
  4150
  5425
  11934
  3727
  778
  12591
  4151
  11674
  11933
GH131
  3594
  12043
GH131+CBM1
  12478
GH135
  9867
  9389
GH152
  2650
  2649
  2648
  3853
  775
  9172
  3485
  12069
GH154
  6092
GH184
  10003
GH195
  11520
GHnc
  968
  7789
  7502
  1383
  11271
  3689
  1686
  3690
  1781
  9182
  8911
  3688
  413
  5536
GHnc+CBM5
  5576
  10252
  5577
GT1
  1813
  4918
  1702
  1269
  9777
  1270
  801
  5214
  4067
  1814
  612
  6880
  3002
GT2
  1275
  211
  11962
  7099
  12372
  8967
  10978
  11468
  10897
  6645
  2553
GT3
  3408
GT4
  3365
  4205
  3508
  5244
  10988
  11495
GT8
  5558
  2093
  12363
  5015
  8979
GT15
  6663
  9426
GT17
  3944
GT20
  4485
  4450
  5452
GT21
  4866
GT22
  3232
  4673
  9658
GT24
  95
GT31
  2244
  5490
  7891
  9566
GT32
  4965
  12096
  7380
GT33
  392
GT35
  8473
GT39
  5767
  4704
  2234
GT41
  433
GT48
  6114
  7280
  6115
  4757
  6959
  7201
  7281
  2815
  551
  4916
  2835
GT49
  4049
GT50
  5289
GT57
  4383
  12612
GT58
  8263
GT59
  5594
GT66
  1377
GT69
  3373
  9233
GT71
  11970
GT76
  12360
GT90
  9234
  4724
GTnc
  11456
  2613
  350
  1037
PL1
  1697
  469
  1641
  11914
  5810
  10873
  11070
  9307
  11916
  5131
  12368
  470
  1696
  102
  1629
  101
  10872
  9245
  3788
  11752
  11915
  1850
  1693
  2398
  92
  9582
  1729
  103
  11918
  5135
  3767
PL3
  10579
  1494
  10951
  1489
  10521
  5865
  10591
  10448
  12377
  10621
  10431
  1511
  10590
  1492
  10589
  3347
  1513
  2008
  3659
PL4
  12696
  815
  12694
  8287
  8288
  1051
  1783
  1667
  9213
PL4+CBM1
  9911
PL8
  11390
  8606
  1636
PL9
  10827
  10867
PL14
  6457
  6647
  5146
  830
  10916
PL26
  1563
PL35
  10565
PL38
  12381
  10376
  12382
  10999
PL42
  2291
CE3
  2277
CE4
  10513
  4340
  5695
  8547
  10511
  8133
  1314
  4050
  6997
  589
  3098
  4341
  10512
  6170
  928
  2181
CE5
  10232
  10223
  10222
  10261
  10233
  10044
  2055
  10221
  11058
CE8
  11165
  9681
  12621
  9572
  11163
  7898
  11164
  9341
  9695
  11811
  12693
  9340
  11143
  2292
CE9
  2985
CE12
  9014
  12454
  11654
  9050
  9051
  2578
  3716
  6522
CE16
  10815
  10734
  10563
  10733
  10920
  9211
  4415
  6206
  11084
CEnc
  10732
  4086
  649
  10290
  6742
AA1
  3770
  6317
  5815
  7384
  1723
  2858
  4082
  3171
  7439
  1959
  12364
  5820
  9102
  10752
  2863
  5819
  9104
  9209
  2862
  3769
  3174
  6318
  3180
  1574
  12378
  3799
  4124
  3772
  5821
  1710
  2839
  1577
  1535
AA2
  10638
AA3
  6398
  5919
  10509
  12036
  1427
  5909
  5906
  9009
  6565
  10729
  4197
  6179
  5911
  7329
  8931
  9219
  9253
  5924
  11742
  9734
  9167
  12265
  10776
  5884
  8519
  2558
  5912
  4123
  8047
  1615
  5806
  1609
AA5
  6739
  6750
  3598
  4846
  6740
  6741
  7625
  3582
  1993
  8412
  7640
  5260
  6738
  915
AA6
  5248
  5423
  5559
AA7
  9787
  12656
  8830
  783
AA8+AA3
  12258
AA9
  8831
  3407
  8395
  1740
  4359
  2704
  6492
  3949
  8504
  11956
  1860
  8334
  3966
  2148
  8495
  6569
  6606
  8394
  9460
  1583
  6620
  1638
  11955
  10791
AA9+CBM1
  1593
  2368
  1110
  3952
  2373
  9189
  2574
  1880
  3967
  3438
  8381
  6322
AA12
  6906
  11766
AA14
  3525
  4597
AA16
  12511
  8475
  8753
CBM1
  538
  2366
  2370
CBM1+CE1
  9712
CBM1+CE16
  9980
  9977
CBM1+GH10
  6036
  7139
  9011
  5811
CBM1+GH3
  11343
CBM1+GH5
  10846
  9160
  10845
  5875
CBM1+GH6
  9950
CBM12
  3264
  1484
CBM13
  2987
  12338
  7800
  5121
  2993
  12336
  6255
  4157
  1331
  2988
  12339
  2990
  12335
  4802
  2989
  12337
  7989
CBM13+CBM13
  7982
CBM18+GH16
  11044
CBM21
  12151
  3270
  3268
  5120
CBM21+GH13
  2577
CBM48
  5388
CBM48+GH13
  11218
CBM50
  10675
CBM50+CBM18+GH18
  597
CBM50+CBM50
  3854
CBM50+CBM50+CBM50+CBM50
  596
CBMnc
  12673
  10444
  6194